Organism: Thermaerobacter marianensis DSM 12885. Proteins placed by automatic annotation (unreviewed entries).

Sub-pathway: S-adenosylmethioninamine from S-adenosyl-L-methionine
Step 1 of 1: adenosylmethionine decarboxylase (EC 4.1.1.50). Genes: speH (Tmar_1100, E6SK72)
  S-adenosyl-L-methionine + H(+) = S-adenosyl 3-(methylsulfanyl)propylamine + CO2 [RHEA:15981]

Pathway: S-adenosylmethioninamine biosynthesis (amine and polyamine biosynthesis) in Thermaerobacter marianensis DSM 12885.
